Pathway: Galactose metabolism - Pseudomonas xantholysinigenes
KEGG pathway pxn00052
Organism: Pseudomonas xantholysinigenes (Prokaryotes > Bacteria > other Gammaproteobacteria > Pseudomonas)
Genes are placed on KEGG's reference pathway by orthology. The organism may not use every step.
Class: Metabolism > Carbohydrate metabolism

Reactions
- UDP-alpha-D-galactose <=> UDP-glucose. UDP-glucose <=> UDP-alpha-D-galactose (R00291, EC 5.1.3.2). Catalysed by UDP-glucose 4-epimerase: HU772_002690.
- alpha-D-Glucose <=> alpha-D-Glucose 6-phosphate. ATP + alpha-D-Glucose <=> ADP + alpha-D-Glucose 6-phosphate (R01786, EC 2.7.1.2). Catalysed by glucokinase: HU772_019795.
- D-Glucose 1-phosphate <=> UDP-glucose. UTP + D-Glucose 1-phosphate <=> Diphosphate + UDP-glucose (R00289, EC 2.7.7.9). Catalysed by UTP--glucose-1-phosphate uridylyltransferase: galU (HU772_010535).
- D-Glucose 1-phosphate <=> alpha-D-Glucose 6-phosphate (R00959, EC 5.4.2.2). Catalysed by phosphoglucomutase: pgm (HU772_013440); phosphomannomutase / phosphoglucomutase: HU772_024340.

Compounds on the reference map, across all species
UDP-glucose; D-Glucose; UDP-alpha-D-galactose; D-Fructose 6-phosphate; Sucrose; D-Fructose; D-Glucose 1-phosphate; Glycerone phosphate; Glycerol; D-Glyceraldehyde 3-phosphate; D-Galactose; myo-Inositol; D-Mannose; Lactose; alpha-D-Glucose; alpha-D-Galactose 1-phosphate; Raffinose; D-Glyceraldehyde; alpha-D-Glucose 6-phosphate; D-Sorbitol; D-Tagatose; D-Galactonate; alpha-D-Galactose; D-Tagatose 6-phosphate; D-Galactose 6-phosphate; N-Acetyl-D-galactosamine; 2-Dehydro-3-deoxy-D-galactonate; alpha-D-Galactosyl-(1->3)-1D-myo-inositol; 2-Dehydro-3-deoxy-6-phospho-D-galactonate; Stachyose; Galactitol; D-Galactosamine; D-Galactono-1,5-lactone; D-Galactono-1,4-lactone; UDP-alpha-D-galactofuranose; D-Tagatose 1,6-bisphosphate; Lactose 6'-phosphate; Melibiitol; Epimelibiose; 3-beta-D-Galactosyl-sn-glycerol; Melibiose; D-Gal alpha 1->6D-Gal alpha 1->6D-Glucose; Galactan; Galactitol 1-phosphate; N-Acetyl-D-galactosamine 6-phosphate; D-Galactosamine 6-phosphate

Related pathways
- Glycolysis / Gluconeogenesis; Pentose phosphate pathway; Pentose and glucuronate interconversions; Fructose and mannose metabolism; Amino sugar and nucleotide sugar metabolism
